Protein glycosylation in Corynebacterium stationis

Class: Protein modification. Proteins placed by automatic annotation (unreviewed entries).

Other members. Genes: AYJ05_08305 (A0A177IUC4)
